Phenylpropanoid biosynthesis - Spinacia oleracea (spinach)
KEGG pathway soe00940
Organism: Spinacia oleracea (spinach) (Eukaryotes > Plants > Eudicots > Goosefoot family)
The steps and any description are KEGG's general ones. This genome's genes are matched to them by orthology.
Class: Metabolism > Biosynthesis of other secondary metabolites

Phenylpropanoids are a group of plant secondary metabolites derived from phenylalanine and having a wide variety of functions both as structural and signaling molecules. Phenylalanine is first converted to cinnamic acid by deamination. It is followed by hydroxylation and frequent methylation to generate coumaric acid and other acids with a phenylpropane (C6-C3) unit. Reduction of the CoA-activated carboxyl groups of these acids results in the corresponding aldehydes and alcohols. The alcohols are called monolignols, the starting compounds for biosynthesis of lignin.

## Monolignol biosynthesis, phenylalanine/tyrosine => monolignol (module M00039, complete in this genome)
1) L-Phenylalanine => trans-Cinnamate. L-Phenylalanine <=> trans-Cinnamate + Ammonia (R00697, EC 4.3.1.24). Catalysed by phenylalanine ammonia-lyase: 110796050.
2) trans-Cinnamate => 4-Coumarate. trans-Cinnamate + [Reduced NADPH---hemoprotein reductase] + Oxygen <=> 4-Coumarate + [Oxidized NADPH---hemoprotein reductase] + H2O (R02253, EC 1.14.14.91). Catalysed by trans-cinnamate 4-monooxygenase: 110797393, 110783961.
3) New starting compound: L-Tyrosine => 4-Coumarate. Reaction R00737. No gene is listed for this step.
4) 4-Coumarate => p-Coumaroyl-CoA. ATP + 4-Coumarate + CoA <=> AMP + Diphosphate + p-Coumaroyl-CoA (R01616, EC 6.2.1.12). Catalysed by 4-coumarate--CoA ligase: 110785690, 110792876, 110786106, 110789944, 110791236, 110805019.
5) p-Coumaroyl-CoA => 4-Hydroxycinnamyl aldehyde. 4-Hydroxycinnamyl aldehyde + CoA + NADP+ <=> p-Coumaroyl-CoA + NADPH + H+ (R01615, EC 1.2.1.44). Catalysed by cinnamoyl-CoA reductase: 110805090.
6) 4-Hydroxycinnamyl aldehyde => 4-Coumaryl alcohol. 4-Hydroxycinnamyl aldehyde + NADPH + H+ <=> 4-Coumaryl alcohol + NADP+ (R07437, EC 1.1.1.195). Catalysed by cinnamyl-alcohol dehydrogenase: 110792128, 110782766, 110776457, 110796659; cinnamyl-alcohol dehydrogenase: 110799309, 110801321, 110786519.
7) From the product of step 4: p-Coumaroyl-CoA => 4-Coumaroylshikimate. p-Coumaroyl-CoA + Shikimate <=> CoA + 4-Coumaroylshikimate (R02416, EC 2.3.1.133). Catalysed by shikimate O-hydroxycinnamoyltransferase: 110775950, 110786280, 110797736, 110803480, 110782847, 110787836, 110806241, 110801780, 110794219, 110783404.
8) 4-Coumaroylshikimate => 5-O-Caffeoylshikimic acid. 4-Coumaroylshikimate + [Reduced NADPH---hemoprotein reductase] + Oxygen <=> 5-O-Caffeoylshikimic acid + [Oxidized NADPH---hemoprotein reductase] + H2O (R06582, EC 1.14.14.96). Catalysed by 5-O-(4-coumaroyl)-D-quinate 3'-monooxygenase: 110779503, 110778982, 110799229.
9) 5-O-Caffeoylshikimic acid => Caffeoyl-CoA. 5-O-Caffeoylshikimic acid + CoA <=> Caffeoyl-CoA + Shikimate (R07433, EC 2.3.1.133). Catalysed by shikimate O-hydroxycinnamoyltransferase: 110775950, 110786280, 110797736, 110803480, 110782847, 110787836, 110806241, 110801780, 110794219, 110783404.
10) Caffeoyl-CoA => Feruloyl-CoA. S-Adenosyl-L-methionine + Caffeoyl-CoA <=> S-Adenosyl-L-homocysteine + Feruloyl-CoA (R01942, EC 2.1.1.104). Catalysed by caffeoyl-CoA O-methyltransferase: 110779299, 110782641, 110794362, 110800103, 110800104, 110802224, 110803457, 110803466.
11) Feruloyl-CoA => Coniferyl aldehyde. Coniferyl aldehyde + CoA + NADP+ <=> Feruloyl-CoA + NADPH + H+ (R02193, EC 1.2.1.44). Catalysed by cinnamoyl-CoA reductase: 110805090.
12) Coniferyl aldehyde => Coniferyl alcohol. Coniferyl alcohol + NADP+ <=> Coniferyl aldehyde + NADPH + H+ (R02593, EC 1.1.1.195). Catalysed by cinnamyl-alcohol dehydrogenase: 110792128, 110782766, 110776457, 110796659; cinnamyl-alcohol dehydrogenase: 110799309, 110801321, 110786519.
13) From the product of step 11: Coniferyl aldehyde => 5-Hydroxyconiferaldehyde. Coniferyl aldehyde + NADPH + H+ + Oxygen <=> 5-Hydroxyconiferaldehyde + NADP+ + H2O (R06572, EC 1.14.13.-). Catalysed by ferulate-5-hydroxylase: 110804038, 110789712.
14) 5-Hydroxyconiferaldehyde => Sinapoyl aldehyde. 5-Hydroxyconiferaldehyde + S-Adenosyl-L-methionine <=> Sinapoyl aldehyde + S-Adenosyl-L-homocysteine (R06576, EC 2.1.1.68). Catalysed by caffeic acid 3-O-methyltransferase / acetylserotonin O-methyltransferase / flavone 3'-O-methyltransferase: 110784083, 110785731, 110784177, 110784196, 110797628, 110785749, 110801392, 110778083, 110797580, 110797596, 110780238.
15) Sinapoyl aldehyde => Sinapyl alcohol. Sinapyl alcohol + NADP+ <=> Sinapoyl aldehyde + NADPH + H+ (R03918, EC 1.1.1.195). Catalysed by cinnamyl-alcohol dehydrogenase: 110792128, 110782766, 110776457, 110796659; cinnamyl-alcohol dehydrogenase: 110799309, 110801321, 110786519.

## Further reactions
trans-Cinnamate => Cinnamoyl-CoA. ATP + trans-Cinnamate + CoA <=> AMP + Diphosphate + Cinnamoyl-CoA (R02255, EC 6.2.1.12). Catalysed by 4-coumarate--CoA ligase: 110785690, 110792876, 110786106, 110789944, 110791236, 110805019.
Cinnamoyl-CoA => Cinnamaldehyde. Cinnamaldehyde + CoA + NADP+ <=> Cinnamoyl-CoA + NADPH + H+ (R02506, EC 1.2.1.44). Catalysed by cinnamoyl-CoA reductase: 110805090.
Cinnamoyl-CoA => p-Coumaroyl-CoA. Cinnamoyl-CoA + [Reduced NADPH---hemoprotein reductase] + Oxygen <=> p-Coumaroyl-CoA + [Oxidized NADPH---hemoprotein reductase] + H2O (R08815, EC 1.14.14.91). Catalysed by trans-cinnamate 4-monooxygenase: 110797393, 110783961.
p-Coumaroyl-CoA => p-Coumaroyl quinic acid. p-Coumaroyl-CoA + Quinate <=> CoA + p-Coumaroyl quinic acid (R07432, EC 2.3.1.133). Catalysed by shikimate O-hydroxycinnamoyltransferase: 110775950, 110786280, 110797736, 110803480, 110782847, 110787836, 110806241, 110801780, 110794219, 110783404.
p-Coumaroyl quinic acid => Chlorogenate. p-Coumaroyl quinic acid + [Reduced NADPH---hemoprotein reductase] + Oxygen <=> Chlorogenate + [Oxidized NADPH---hemoprotein reductase] + H2O (R04342, EC 1.14.14.96). Catalysed by 5-O-(4-coumaroyl)-D-quinate 3'-monooxygenase: 110779503, 110778982, 110799229.
Chlorogenate => Caffeoyl-CoA. Caffeoyl-CoA + Quinate <=> CoA + Chlorogenate (R01945, EC 2.3.1.133). Catalysed by shikimate O-hydroxycinnamoyltransferase: 110775950, 110786280, 110797736, 110803480, 110782847, 110787836, 110806241, 110801780, 110794219, 110783404.
Caffeoyl-CoA => Caffeic aldehyde. Caffeic aldehyde + CoA + NADP+ <=> Caffeoyl-CoA + NADPH + H+ (R01941, EC 1.2.1.44). Catalysed by cinnamoyl-CoA reductase: 110805090.
Caffeic aldehyde => Caffeyl alcohol. Caffeic aldehyde + NADPH + H+ <=> Caffeyl alcohol + NADP+ (R06571, EC 1.1.1.195). Catalysed by cinnamyl-alcohol dehydrogenase: 110792128, 110782766, 110776457, 110796659.
Caffeyl alcohol => Coniferyl alcohol. Caffeyl alcohol + S-Adenosyl-L-methionine <=> Coniferyl alcohol + S-Adenosyl-L-homocysteine (R06575, EC 2.1.1.68). Catalysed by caffeic acid 3-O-methyltransferase / acetylserotonin O-methyltransferase / flavone 3'-O-methyltransferase: 110784083, 110785731, 110784177, 110784196, 110797628, 110785749, 110801392, 110778083, 110797580, 110797596, 110780238.
Coniferyl alcohol => Coniferin. UDP-glucose + Coniferyl alcohol <=> UDP + Coniferin (R02594, EC 2.4.1.111). Catalysed by coniferyl-alcohol glucosyltransferase: 110792690, 110775110.
Coniferyl alcohol <=> Guaiacyl lignin (R02596, EC 1.11.1.7). Catalysed by peroxidase: 110777722, 110792441, 110798478, 110785280, 110785281, 110785287, 110788762, 110793341, 110793343, 110793344, 110793347, 110793348, 110800239, 110804146, 110787344, 110801469, 110791958, 110793126, 110796664, 110797276, 110797277, 110797653, 110797658, 110797665, 110797675, 110783749, 110783750, 110783752, 110783753, 110782445, 110785575, 110800241, 110800242, 110802627, 110793449, 110803591, 110790901, 110790916, 110790939, 110797962, 110798333, 110798898, 110791652, 110795129, 110796672, 110797364, 110797383, 110797385, 110792657, 110805574, 110805575, 110805576, 110805577, 110805578, 110805579, 110783588, 110783589, 110783590, 110783593, 110786749, 110786750, 110789073, 110790207, 110792611, 110792612, 110792621, 110792623, 110793313, 110790015, 110790341, 110798180, 110798241, 110799262, 110799312, 110802278, 110782806, 110775818, 110776333, 110776334, 110776336, 110777742, 110778068, 110782286, 110775253, 110778567, 110778909, 110779680, 110779681, 110774903, 110775794, 110775801, 110777071, 110777320, 110777365, 110781231, 110785109, 110795174, 110787116, 110790560, 110803977, 110803978, 110789504, 110791854, 110796277, 110791880; peroxiredoxin 6: 110779424.
Coniferyl alcohol => 5-Hydroxyconiferyl alcohol. Coniferyl alcohol + NADPH + H+ + Oxygen <=> 5-Hydroxyconiferyl alcohol + NADP+ + H2O (R06573, EC 1.14.13.-). Catalysed by ferulate-5-hydroxylase: 110804038, 110789712.
5-Hydroxyconiferyl alcohol => Sinapyl alcohol. 5-Hydroxyconiferyl alcohol + S-Adenosyl-L-methionine <=> Sinapyl alcohol + S-Adenosyl-L-homocysteine (R06577, EC 2.1.1.68). Catalysed by caffeic acid 3-O-methyltransferase / acetylserotonin O-methyltransferase / flavone 3'-O-methyltransferase: 110784083, 110785731, 110784177, 110784196, 110797628, 110785749, 110801392, 110778083, 110797580, 110797596, 110780238.
Sinapyl alcohol => Syringin. UDP-glucose + Sinapyl alcohol <=> UDP + Syringin (R03605, EC 2.4.1.111). Catalysed by coniferyl-alcohol glucosyltransferase: 110792690, 110775110.
Sinapyl alcohol <=> Syringyl lignin (R03919, EC 1.11.1.7). Catalysed by peroxidase: 110777722, 110792441, 110798478, 110785280, 110785281, 110785287, 110788762, 110793341, 110793343, 110793344, 110793347, 110793348, 110800239, 110804146, 110787344, 110801469, 110791958, 110793126, 110796664, 110797276, 110797277, 110797653, 110797658, 110797665, 110797675, 110783749, 110783750, 110783752, 110783753, 110782445, 110785575, 110800241, 110800242, 110802627, 110793449, 110803591, 110790901, 110790916, 110790939, 110797962, 110798333, 110798898, 110791652, 110795129, 110796672, 110797364, 110797383, 110797385, 110792657, 110805574, 110805575, 110805576, 110805577, 110805578, 110805579, 110783588, 110783589, 110783590, 110783593, 110786749, 110786750, 110789073, 110790207, 110792611, 110792612, 110792621, 110792623, 110793313, 110790015, 110790341, 110798180, 110798241, 110799262, 110799312, 110802278, 110782806, 110775818, 110776333, 110776334, 110776336, 110777742, 110778068, 110782286, 110775253, 110778567, 110778909, 110779680, 110779681, 110774903, 110775794, 110775801, 110777071, 110777320, 110777365, 110781231, 110785109, 110795174, 110787116, 110790560, 110803977, 110803978, 110789504, 110791854, 110796277, 110791880; peroxiredoxin 6: 110779424.
5-Hydroxyconiferyl alcohol <=> 5-Hydroxy-guaiacyl lignin (R07443, EC 1.11.1.7). Catalysed by peroxidase: 110777722, 110792441, 110798478, 110785280, 110785281, 110785287, 110788762, 110793341, 110793343, 110793344, 110793347, 110793348, 110800239, 110804146, 110787344, 110801469, 110791958, 110793126, 110796664, 110797276, 110797277, 110797653, 110797658, 110797665, 110797675, 110783749, 110783750, 110783752, 110783753, 110782445, 110785575, 110800241, 110800242, 110802627, 110793449, 110803591, 110790901, 110790916, 110790939, 110797962, 110798333, 110798898, 110791652, 110795129, 110796672, 110797364, 110797383, 110797385, 110792657, 110805574, 110805575, 110805576, 110805577, 110805578, 110805579, 110783588, 110783589, 110783590, 110783593, 110786749, 110786750, 110789073, 110790207, 110792611, 110792612, 110792621, 110792623, 110793313, 110790015, 110790341, 110798180, 110798241, 110799262, 110799312, 110802278, 110782806, 110775818, 110776333, 110776334, 110776336, 110777742, 110778068, 110782286, 110775253, 110778567, 110778909, 110779680, 110779681, 110774903, 110775794, 110775801, 110777071, 110777320, 110777365, 110781231, 110785109, 110795174, 110787116, 110790560, 110803977, 110803978, 110789504, 110791854, 110796277, 110791880; peroxiredoxin 6: 110779424.
Caffeic aldehyde => Coniferyl aldehyde. Caffeic aldehyde + S-Adenosyl-L-methionine <=> Coniferyl aldehyde + S-Adenosyl-L-homocysteine (R06574, EC 2.1.1.68). Catalysed by caffeic acid 3-O-methyltransferase / acetylserotonin O-methyltransferase / flavone 3'-O-methyltransferase: 110784083, 110785731, 110784177, 110784196, 110797628, 110785749, 110801392, 110778083, 110797580, 110797596, 110780238.
Coniferyl aldehyde => Ferulate. Coniferyl aldehyde + H2O + NAD+ <=> Ferulate + NADH + H+ (R05700, EC 1.2.1.68). Catalysed by coniferyl-aldehyde dehydrogenase: 110777586, 110778019.
Ferulate => Feruloyl-CoA. ATP + Ferulate + CoA <=> AMP + Diphosphate + Feruloyl-CoA (R02194, EC 6.2.1.12). Catalysed by 4-coumarate--CoA ligase: 110785690, 110792876, 110786106, 110789944, 110791236, 110805019.
5-Hydroxyferuloyl-CoA => 5-Hydroxyconiferaldehyde. 5-Hydroxyferuloyl-CoA + NADPH + H+ <=> 5-Hydroxyconiferaldehyde + CoA + NADP+ (R06569, EC 1.2.1.44). Catalysed by cinnamoyl-CoA reductase: 110805090.
5-Hydroxyconiferaldehyde => 5-Hydroxyconiferyl alcohol. 5-Hydroxyconiferaldehyde + NADPH + H+ <=> 5-Hydroxyconiferyl alcohol + NADP+ (R06570, EC 1.1.1.195). Catalysed by cinnamyl-alcohol dehydrogenase: 110792128, 110782766, 110776457, 110796659; cinnamyl-alcohol dehydrogenase: 110799309, 110801321, 110786519.
5-Hydroxyferuloyl-CoA => Sinapoyl-CoA. 5-Hydroxyferuloyl-CoA + S-Adenosyl-L-methionine <=> Sinapoyl-CoA + S-Adenosyl-L-homocysteine (R06578, EC 2.1.1.104). Catalysed by caffeoyl-CoA O-methyltransferase: 110779299, 110782641, 110794362, 110800103, 110800104, 110802224, 110803457, 110803466.
Sinapoyl-CoA => Sinapoyl aldehyde. Sinapoyl aldehyde + CoA + NADP+ <=> Sinapoyl-CoA + NADPH + H+ (R02220, EC 1.2.1.44). Catalysed by cinnamoyl-CoA reductase: 110805090.
Sinapoyl aldehyde => Sinapate. Sinapoyl aldehyde + NAD+ + H2O <=> Sinapate + NADH + H+ (R07441, EC 1.2.1.68). Catalysed by coniferyl-aldehyde dehydrogenase: 110777586, 110778019.
Sinapate => Sinapoyl-CoA. ATP + Sinapate + CoA <=> AMP + Diphosphate + Sinapoyl-CoA (R02221, EC 6.2.1.12). Catalysed by 4-coumarate--CoA ligase: 110785690, 110792876, 110786106, 110789944, 110791236, 110805019.
Sinapoyl aldehyde => Sinapate. Sinapoyl aldehyde + NADP+ + H2O <=> Sinapate + NADPH + H+ (R07442, EC 1.2.1.68). Catalysed by coniferyl-aldehyde dehydrogenase: 110777586, 110778019.
Ferulate => 5-Hydroxyferulic acid. Ferulate + NADPH + H+ + Oxygen <=> 5-Hydroxyferulic acid + NADP+ + H2O (R07440, EC 1.14.13.-). Catalysed by ferulate-5-hydroxylase: 110804038, 110789712.
5-Hydroxyferulic acid => Sinapate. S-Adenosyl-L-methionine + 5-Hydroxyferulic acid <=> S-Adenosyl-L-homocysteine + Sinapate (R02379, EC 2.1.1.68). Catalysed by caffeic acid 3-O-methyltransferase / acetylserotonin O-methyltransferase / flavone 3'-O-methyltransferase: 110784083, 110785731, 110784177, 110784196, 110797628, 110785749, 110801392, 110778083, 110797580, 110797596, 110780238.
5-Hydroxyferulic acid => 5-Hydroxyferuloyl-CoA. 5-Hydroxyferulic acid + CoA + ATP <=> 5-Hydroxyferuloyl-CoA + AMP + Diphosphate (R06583, EC 6.2.1.12). Catalysed by 4-coumarate--CoA ligase: 110785690, 110792876, 110786106, 110789944, 110791236, 110805019.
Coniferyl aldehyde => Ferulate. Coniferyl aldehyde + H2O + NADP+ <=> Ferulate + NADPH + H+ (R05701, EC 1.2.1.68). Catalysed by coniferyl-aldehyde dehydrogenase: 110777586, 110778019.
Caffeate => Caffeoyl-CoA. ATP + Caffeate + CoA <=> AMP + Diphosphate + Caffeoyl-CoA (R01943, EC 6.2.1.12). Catalysed by 4-coumarate--CoA ligase: 110785690, 110792876, 110786106, 110789944, 110791236, 110805019.
Caffeate => Ferulate. S-Adenosyl-L-methionine + Caffeate <=> S-Adenosyl-L-homocysteine + Ferulate (R03366, EC 2.1.1.68). Catalysed by caffeic acid 3-O-methyltransferase / acetylserotonin O-methyltransferase / flavone 3'-O-methyltransferase: 110784083, 110785731, 110784177, 110784196, 110797628, 110785749, 110801392, 110778083, 110797580, 110797596, 110780238.
4-Coumaryl alcohol => 4-Hydroxycinnamyl alcohol 4-D-glucoside. UDP-glucose + 4-Coumaryl alcohol <=> UDP + 4-Hydroxycinnamyl alcohol 4-D-glucoside (R04005, EC 2.4.1.111). Catalysed by coniferyl-alcohol glucosyltransferase: 110792690, 110775110.
4-Coumaryl alcohol <=> p-Hydroxyphenyl lignin (R04007, EC 1.11.1.7). Catalysed by peroxidase: 110777722, 110792441, 110798478, 110785280, 110785281, 110785287, 110788762, 110793341, 110793343, 110793344, 110793347, 110793348, 110800239, 110804146, 110787344, 110801469, 110791958, 110793126, 110796664, 110797276, 110797277, 110797653, 110797658, 110797665, 110797675, 110783749, 110783750, 110783752, 110783753, 110782445, 110785575, 110800241, 110800242, 110802627, 110793449, 110803591, 110790901, 110790916, 110790939, 110797962, 110798333, 110798898, 110791652, 110795129, 110796672, 110797364, 110797383, 110797385, 110792657, 110805574, 110805575, 110805576, 110805577, 110805578, 110805579, 110783588, 110783589, 110783590, 110783593, 110786749, 110786750, 110789073, 110790207, 110792611, 110792612, 110792621, 110792623, 110793313, 110790015, 110790341, 110798180, 110798241, 110799262, 110799312, 110802278, 110782806, 110775818, 110776333, 110776334, 110776336, 110777742, 110778068, 110782286, 110775253, 110778567, 110778909, 110779680, 110779681, 110774903, 110775794, 110775801, 110777071, 110777320, 110777365, 110781231, 110785109, 110795174, 110787116, 110790560, 110803977, 110803978, 110789504, 110791854, 110796277, 110791880; peroxiredoxin 6: 110779424.
5-O-Caffeoylshikimic acid => Caffeate. 5-O-Caffeoylshikimic acid + H2O <=> Caffeate + Shikimate (R10701, EC 3.1.1.-). Catalysed by caffeoylshikimate esterase: 110774716, 110793624, 110799003, 110798588.

## Compounds on the reference map, across all species
L-Phenylalanine; L-Tyrosine; p-Coumaroyl-CoA; Spermidine; Caffeoyl-CoA; Feruloyl-CoA; Sinapoyl-CoA; trans-Cinnamate; Sinapate; Cinnamoyl-CoA; Coniferyl alcohol; Coniferin; 4-Coumarate; Chlorogenate; Cinnamaldehyde; Sinapine; 1-O-Sinapoyl-beta-D-glucose; Caffeate; Ferulate; Syringin; Sinapyl alcohol; 4-Coumaryl alcohol; Coniferyl aldehyde; Sinapoyl malate; 4-Coumaroylshikimate; 3-(2-Carboxyethenyl)-cis,cis-muconate; 4-Hydroxycinnamyl aldehyde; Sinapoyl aldehyde; 5-Hydroxyferulic acid; 4-Hydroxystyrene; 4-Hydroxycinnamyl alcohol 4-D-glucoside; 4-Vinylcatechol; Anethole; 5-O-Caffeoylshikimic acid; Estragole; Eugenol; Methyleugenol; Isoeugenol; Methylisoeugenol; Caffeic aldehyde; 5-Hydroxyferuloyl-CoA; 5-Hydroxyconiferaldehyde; 5-Hydroxyconiferyl alcohol; Caffeyl alcohol; p-Coumaroyl quinic acid; p-Hydroxyphenyl lignin; Guaiacyl lignin; Syringyl lignin; 5-Hydroxy-guaiacyl lignin; Chavicol; N1,N5,N10-Tricoumaroyl spermidine; N1,N5,N10-Tricaffeoyl spermidine; N1,N5,N10-Triferuloyl spermidine; N1,N5,N10-Tri(hydroxyferuloyl) spermidine; N1,N5-Di(hydroxyferuloyl)-N10-sinapoyl spermidine; Coniferyl acetate; Isochavicol; Coumaryl acetate

## Modules complete in this genome
Flavanone biosynthesis, phenylalanine => naringenin (M00137)
Monolignol biosynthesis, phenylalanine/tyrosine => monolignol (M00039)

## Related pathways
Ubiquinone and other terpenoid-quinone biosynthesis; Phenylalanine, tyrosine and tryptophan biosynthesis; Flavonoid biosynthesis; Stilbenoid, diarylheptanoid and gingerol biosynthesis
